Organism: Jeotgalicoccus halotolerans. Proteins placed by automatic annotation (unreviewed entries).

Sub-pathway: D-glyceraldehyde 3-phosphate and acetaldehyde from 2-deoxy-alpha-D-ribose 1-phosphate
Step 2 of 2: deoxyribose-phosphate aldolase (EC 4.1.2.4). Genes: deoC (DFR63_0776, A0A3E0B3H1)
  2-deoxy-D-ribose 5-phosphate = D-glyceraldehyde 3-phosphate + acetaldehyde [RHEA:12821]

Pathway: 2-deoxy-D-ribose 1-phosphate degradation (carbohydrate degradation) in Jeotgalicoccus halotolerans.
